Organism: Elaeis guineensis
Source: MapMan bin assignment (PLAZA 5.0)

Genes assigned to this bin (1):
- p5.00_sc00051_p0030

MapMan bin: Protein modification > phosphorylation > protein aspartate phosphatase superfamily > FCP phosphatase families > subcluster J phosphatase
Identifier: 18.4.26.1.8
Parent bin: Protein modification > phosphorylation > protein aspartate phosphatase superfamily > FCP phosphatase families
